A KEGG organism pathway
Organism: Candidatus Arthromitus sp. SFB-rat-Yit (Prokaryotes > Bacteria > Clostridia > Neoarthromitus)
Derived from the reference map by orthology, which does not show that the pathway is active here.

## Reactions
* Pantetheine 4'-phosphate <=> Dephospho-CoA. ATP + Pantetheine 4'-phosphate <=> Diphosphate + Dephospho-CoA (R03035, EC 2.7.7.3). Catalysed by pantetheine-phosphate adenylyltransferase: coaD (RATSFB_0515).
* L-Valine <=> 3-Methyl-2-oxobutanoic acid. L-Valine + 2-Oxoglutarate <=> 3-Methyl-2-oxobutanoic acid + L-Glutamate (R01214, EC 2.6.1.42). Catalysed by branched-chain amino acid aminotransferase: ilvE1 (RATSFB_0451), ilvE1 (RATSFB_0465).
* Dephospho-CoA => CoA. ATP + Dephospho-CoA <=> ADP + CoA (R00130, EC 2.7.1.24). Catalysed by dephospho-CoA kinase: coaE (RATSFB_0202).
* 3-Aminopropanal => beta-Alanine. 3-Aminopropanal + NAD+ + H2O <=> beta-Alanine + NADH + H+ (R00904, EC 1.2.1.3). Catalysed by aldehyde dehydrogenase (NAD+): ywdH (RATSFB_0165).
* CoA + Apo-[acyl-carrier protein] => Acyl-carrier protein + Adenosine 3',5'-bisphosphate. CoA + Apo-[acyl-carrier protein] <=> Adenosine 3',5'-bisphosphate + Acyl-carrier protein (R01625, EC 2.7.8.7). Catalysed by holo-[acyl-carrier protein] synthase: acpS (RATSFB_0062).

## Compounds on the reference map, across all species
CoA; Pyruvate; L-Aspartate; Adenosine 3',5'-bisphosphate; L-Cysteine; beta-Alanine; Uracil; 3-Methyl-2-oxobutanoic acid; L-Valine; Acyl-carrier protein; 5,6-Dihydrouracil; (R)-Pantoate; Spermine; Pantetheine; Pantothenate; Dephospho-CoA; 2-Dehydropantoate; (R)-4-Dehydropantoate; (R)-3,3-Dimethylmalate; Pantetheine 4'-phosphate; 3-Ureidopropionate; D-4'-Phosphopantothenate; Apo-[acyl-carrier protein]; N-((R)-Pantothenoyl)-L-cysteine; (R)-2,3-Dihydroxy-3-methylbutanoate; (R)-4'-Phosphopantothenoyl-L-cysteine; 3-Aminopropanal; Pantothenol; (S)-2-Acetolactate; (R)-4-Phosphopantoate

The pathway described above: Pantothenate and CoA biosynthesis - Candidatus Arthromitus sp. SFB-rat-Yit
KEGG pathway asb00770
Class: Metabolism > Metabolism of cofactors and vitamins

## Related pathways
* Glycolysis / Gluconeogenesis; Pyrimidine metabolism; Alanine, aspartate and glutamate metabolism; Cysteine and methionine metabolism; Arginine and proline metabolism; Propanoate metabolism
